Organism: Zea mays
Source: MapMan bin assignment (PLAZA 5.0)

Lysine acetyltransferase (1):
LOC100194006

MapMan bin: Photosynthesis > photophosphorylation > photosystem II > photosynthetic acclimation > regulatory acetylation
Identifier: 1.1.1.5.2
Parent bin: Photosynthesis > photophosphorylation > photosystem II > photosynthetic acclimation
Child terms with annotated genes: Photosynthesis > photophosphorylation > photosystem II > photosynthetic acclimation > regulatory acetylation > lysine acetyltransferase (NSI) (1)
